EMBL GEMs Idiomarina sediminum DSM 21906: Tyrosine metabolism
Organism: Idiomarina sediminum DSM 21906
5 reactions and 3 genes.
The model file names no subsystems; reactions are grouped by the subsystem or pathway that their identifiers have in BiGG, VMH, KEGG or MetaCyc, so a group may be only a fragment of its pathway.

reaction | equation | compartment | EC | gene rule | PMID
4 Hydroxyphenylpyruvateoxygen oxidoreductase | 3-(4-Hydroxyphenyl)pyruvate + O2 → CO2 + Homogentisate | cytosol | 1.13.11.27 | WP_026862136.1 | -
Homogentisateoxygen 1 2 oxidoreductase  decyclizing | O2 + Homogentisate → H+ + 4 Maleylacetoacetate | cytosol | 1.13.11.5 | - | -
Maleylacetoacetate isomerase | 4 Maleylacetoacetate → 4 Fumarylacetoacetate | cytosol | 5.2.1.2 | WP_026862139.1 | -
Fumarylacetoacetase | H2O + 4 Fumarylacetoacetate → Acetoacetate + Fumarate + H+ | cytosol | 3.7.1.2 | - | -
2-hydroxyhepta-2,4-diene-1,7-dioate isomerase | 2-Hydroxyhepta-2-4-dienedioate ⇌ 2-Oxohept-3-ene-1,7-dioate | cytosol | - | WP_084616843.1 | -